VEGF binds to VEGFR leading to receptor dimerization

Organism: Bos taurus
Source: Reactome R-BTA-195399

Inferred computationally, by protein orthology, from the curated human pathway; names of forms and residue numbers follow that pathway's proteins.

References, PMID: 15585754, 16835467, 16633338, 13678960

Parent pathway: VEGF ligand-receptor interactions

Steps (the source gives no order):

1. VEGF-C,D bind to VEGFR3 leading to receptor dimerization
Inputs: VEGFC,VEGFD dimers [extracellular region] + 2 FLT4 [plasma membrane]
Outputs: VEGFR3 dimer:VEGFC, VEGFD dimers [plasma membrane]
Where:
  VEGFC,VEGFD dimers = any of VEGFC dimer, VEGFD dimer
  VEGFC dimer = complex of 2 VEGFC
  VEGFD dimer = complex of 2 VEGFD
  VEGFR3 dimer:VEGFC, VEGFD dimers = complex of VEGFC,VEGFD dimers, VEGFR3 dimer
  VEGFR3 dimer = complex of 2 FLT4
References, PMID: 9435229, 8700872, 15585754, 8617204, 12881528, 11532940
Follows, from another pathway: Homodimerization of VEGF proteins (in VEGF ligand-receptor interactions)

2. VEGF-A,C,D bind to VEGFR2 leading to receptor dimerization
Inputs: 2 VEGFR2 (KDR) [plasma membrane] + VEGFA,C,D dimers [extracellular region]
Outputs: VEGFR2:VEGFA,C,D [plasma membrane]
Where:
  VEGFA,C,D dimers = any of VEGFA dimer, VEGFC dimer, VEGFD dimer
  VEGFA dimer = complex of 2 VEGFA(1-395)
  VEGFR2:VEGFA,C,D = complex of VEGFR2 dimer, VEGFA,C,D dimers
  VEGFR2 dimer = complex of 2 VEGFR2 (KDR)
References, PMID: 9435229, 15585754, 16336962, 8617204, 1417831, 16835467, 9207067, 11387210, 7824266, 12881528, 11004490
Follows, from another pathway: Homodimerization of VEGF proteins (in VEGF ligand-receptor interactions)
Leads on, in another pathway, to: VEGFR2 autophosphorylates (in VEGFA-VEGFR2 Pathway)

3. VEGFA,B,PLGF bind to VEGFR1 leading to receptor dimerization
Inputs: 2 VEGFR1 (FLT1) [plasma membrane] + VEGFA,VEGFB,PGF dimers [extracellular region]
Outputs: VEGFR1 dimer:VEGFA, VEGFB, PGF dimers [plasma membrane]
Where:
  VEGFA,VEGFB,PGF dimers = any of PGF dimer, VEGFA dimer, VEGFB dimer
  PGF dimer = complex of 2 PGF
  VEGFB dimer = complex of 2 VEGFB
  VEGFR1 dimer:VEGFA, VEGFB, PGF dimers = complex of VEGFR1 dimer, VEGFA,VEGFB,PGF dimers
  VEGFR1 dimer = complex of 2 VEGFR1 (FLT1)
References, PMID: 2479986, 16336962, 15585754, 14764923, 9722576, 11387210, 9207067, 12871269, 8637916
Follows, from another pathway: Homodimerization of VEGF proteins (in VEGF ligand-receptor interactions)

Members (8): FLT1, FLT4, KDR, PGF, VEGFA, VEGFB, VEGFC, VEGFD